alpha-Linolenic acid metabolism in unclassified Muribaculaceae (metagenomic species pangenome msp_0857)
Subsystem of Gut microbiome atlas model msp_0857, a genome-scale metabolic model of unclassified Muribaculaceae (metagenomic species pangenome msp_0857). It holds 3 reactions.
The model file names no subsystems; reactions are grouped by the subsystem or pathway that their identifiers have in BiGG, VMH, KEGG or MetaCyc, so a group may be only a fragment of its pathway.

1. rxn07679, EC 4.2.1.17, 4.2.1.74
   H2O + trans-2-Enoyl-OPC8-CoA → 3-Hydroxy-OPC8-CoA  (cytosol)

2. rxn07683, EC 4.2.1.17, 4.2.1.74
   H2O + trans-2-Enoyl-OPC6-CoA → 3-Hydroxy-OPC6-CoA  (cytosol)

3. rxn07687, EC 4.2.1.17, 4.2.1.74
   H2O + trans-2-Enoyl-OPC4-CoA → 3-Hydroxy-OPC4-CoA  (cytosol)